Organism: Lentinus tigrinus ALCF2SS1-6. Proteins placed by automatic annotation (unreviewed entries).

Other members. Genes: L227DRAFT_592546 (A0A5C2SDH9), L227DRAFT_570073 (A0A5C2SR67)

Pathway: FMN biosynthesis (cofactor biosynthesis) in Lentinus tigrinus ALCF2SS1-6.
